Pyridoxine 5'-phosphate biosynthesis in Thioalkalivibrio halophilus

Class: Cofactor biosynthesis. Proteins placed by automatic annotation (unreviewed entries).

Sub-pathway: pyridoxine 5'-phosphate from D-erythrose 4-phosphate
Step 3 of 5: phosphoserine transaminase (EC 2.6.1.52). Genes: serC (B1A74_01035, A0A1V3A225)
  O-phospho-L-serine + 2-oxoglutarate = 3-phosphooxypyruvate + L-glutamate [RHEA:14329]
  4-(phosphooxy)-L-threonine + 2-oxoglutarate = (R)-3-hydroxy-2-oxo-4-phosphooxybutanoate + L-glutamate [RHEA:16573]
Step 4 of 5: 4-hydroxythreonine-4-phosphate dehydrogenase (EC 1.1.1.262). Genes: pdxA (B1A74_10485, A0A1V2ZXG3)
  4-(phosphooxy)-L-threonine + NAD(+) = 3-amino-2-oxopropyl phosphate + CO2 + NADH [RHEA:32275]
Step 5 of 5: pyridoxine 5'-phosphate synthase (EC 2.6.99.2). Genes: pdxJ (B1A74_04275, A0A1V3A076)
  3-amino-2-oxopropyl phosphate + 1-deoxy-D-xylulose 5-phosphate = pyridoxine 5'-phosphate + phosphate + 2 H2O + H(+) [RHEA:15265]
